Organism: Krasilnikoviella flava. Proteins placed by automatic annotation (unreviewed entries).

Member: 6-carboxytetrahydropterin synthase (EC 4.1.2.50). Genes: SAMN04324258_2317 (A0A1T5KS33)
  7,8-dihydroneopterin 3'-triphosphate + H2O = 6-carboxy-5,6,7,8-tetrahydropterin + triphosphate + acetaldehyde + 2 H(+) [RHEA:27966]
Member: 7-carboxy-7-deazaguanine synthase (EC 4.3.99.3). Genes: queE (SAMN04324258_2318, A0A1T5KRE3)
  6-carboxy-5,6,7,8-tetrahydropterin + H(+) = 7-carboxy-7-carbaguanine + NH4(+) [RHEA:27974]
Member: 7-cyano-7-deazaguanine synthase (EC 6.3.4.20). Genes: queC (SAMN04324258_2319, A0A1T5KRQ7)
  7-carboxy-7-carbaguanine + NH4(+) + 2 ATP = 7-cyano-7-carbaguanine + 2 AMP + 2 diphosphate + 2 H(+) [RHEA:27982]

Pathway: 7-cyano-7-deazaguanine biosynthesis (purine metabolism) in Krasilnikoviella flava.
